EMBL GEMs Xanthomonas gardneri ICMP7383: Nitrogen metabolism
Organism: Xanthomonas gardneri ICMP7383
10 reactions and 11 genes.
The model file names no subsystems; reactions are grouped by the subsystem or pathway that their identifiers have in BiGG, VMH, KEGG or MetaCyc, so a group may be only a fragment of its pathway.

- Agmatine + H2O → H+ + Ammonium + N-Carbamoylputrescine in the cytosol. Agmatine deaminase (EC 3.5.3.12), encoded by XJ27_RS05360 [WP_074057413_1].
- 2 H+ + 2 H2O + N-Carbamoylputrescine → Bicarbonate + Ammonium + Putrescine in the cytosol. N-carbamoylputrescine amidohydrolase, encoded by XJ27_RS05365 [WP_074058812_1].
- Allantoin + H2O → Allantoate + H+ in the cytosol. Allantoinase (EC 3.5.2.5), encoded by WP_074057692.1 or WP_074058594.1.
- CO2 + 5,10-Methylenetetrahydrofolate + Nicotinamide adenine dinucleotide - reduced + Ammonium → Glycine + Nicotinamide adenine dinucleotide + 5,6,7,8-Tetrahydrofolate in the cytosol. GLYCL 2 (EC 2.1.2.10), encoded by gcvT [WP_043909544_1].
- CO2 + H2O ⇌ Carbonic acid in the cytosol. Carboxylic acid dissociation, encoded by XJ27_RS01265 [WP_006450301_1] or XJ27_RS01270 [WP_043908599_1] or WP_074057079.1.
- Menaquinol 8 [cytosol] + Nitrate [periplasm] → Menaquinone 8 [cytosol] + H2O [periplasm] + Nitrite [periplasm]. Nitrate reductase (Menaquinol-8) (periplasm) (EC 1.7.99.4), no gene assigned.
- Nicotinamide adenine dinucleotide - reduced + 2 Nitric oxide + 2 O2 → H+ + Nicotinamide adenine dinucleotide + 2 Nitrate in the cytosol. Nitric oxide dioxygenase (EC 1.14.12.17), encoded by XJ27_RS14265 [WP_043907436_1].
- 2 H+ + Nitrate + 2 Reduced ferredoxin → H2O + Nitrite + 2 Oxidized ferredoxin in the cytosol. Ferredoxin-nitrate reductase (EC 1.7.7.2), encoded by XJ27_RS03760 [WP_074057491_1].
- Nicotinamide adenine dinucleotide phosphate - reduced + 2 Nitric oxide + 2 O2 → H+ + Nicotinamide adenine dinucleotide phosphate + 2 Nitrate in the cytosol. Nitric oxide dioxygenase (EC 1.14.12.17), encoded by XJ27_RS14265 [WP_043907436_1].
- 2 H+ + H2O + (-)-Ureidoglycolate → CO2 + Glyoxylate + 2 Ammonium in the cytosol. Ureidoglycolate hydrolase (EC 3.5.3.19), encoded by XJ27_RS17990 [WP_074058593_1].

Genes: XJ27_RS05360, WP_074057692.1, WP_074058594.1, XJ27_RS05365, gcvT, XJ27_RS01265, XJ27_RS01270, WP_074057079.1, XJ27_RS03760, XJ27_RS14265, XJ27_RS17990